Organism: Halodesulfurarchaeum formicicum. Proteins placed by automatic annotation (unreviewed entries).

Member: geranylgeranylglycerol-phosphate geranylgeranyltransferase (EC 2.5.1.42). Genes: HSR6_1234 (A0A1J1AC10)
  sn-3-O-(geranylgeranyl)glycerol 1-phosphate + (2E,6E,10E)-geranylgeranyl diphosphate = 2,3-bis-O-(geranylgeranyl)-sn-glycerol 1-phosphate + diphosphate [RHEA:18109]
Member: sn-glycerol-1-phosphate dehydrogenase (EC 1.1.1.261). Genes: egsA (HSR6_1413, A0A1D8S581)
  sn-glycerol 1-phosphate + NAD(+) = dihydroxyacetone phosphate + NADH + H(+) [RHEA:21412]
  sn-glycerol 1-phosphate + NADP(+) = dihydroxyacetone phosphate + NADPH + H(+) [RHEA:21416]
Member: phosphoglycerol geranylgeranyltransferase (EC 2.5.1.41). Genes: HSR6_1547 (A0A1D8S5L8)
  sn-glycerol 1-phosphate + (2E,6E,10E)-geranylgeranyl diphosphate = sn-3-O-(geranylgeranyl)glycerol 1-phosphate + diphosphate [RHEA:23404]
Member: CDP-2,3-bis-(O-geranylgeranyl)-sn-glycerol synthase (EC 2.7.7.67). Genes: carS (HSR6_0265, A0A1D8S2B0)
  2,3-bis-O-(geranylgeranyl)-sn-glycerol 1-phosphate + CTP + H(+) = CDP-2,3-bis-O-(geranylgeranyl)-sn-glycerol + diphosphate [RHEA:25690]

Pathway: glycerophospholipid metabolism (membrane lipid metabolism) in Halodesulfurarchaeum formicicum.
